Pathway: Pentose phosphate pathway - Chlamydotis macqueenii (Macqueen's bustard)
KEGG pathway cmac00030
Organism: Chlamydotis macqueenii (Macqueen's bustard) (Eukaryotes > Animals > Birds > other Neoaves)
The steps and any description are KEGG's general ones. This genome's genes are matched to them by orthology.
Class: Metabolism > Carbohydrate metabolism

The pentose phosphate pathway is a process of glucose turnover that produces NADPH as reducing equivalents and pentoses as essential parts of nucleotides. There are two different phases in the pathway. One is irreversible oxidative phase in which glucose-6P is converted to ribulose-5P by oxidative decarboxylation, and NADPH is generated. The other is reversible non-oxidative phase in which phosphorylated sugars are interconverted to generate xylulose-5P, ribulose-5P, and ribose-5P. Phosphoribosyl pyrophosphate (PRPP) formed from ribose-5P is an activated compound used in the biosynthesis of histidine and purine/pyrimidine nucleotides. This pathway map also shows the Entner-Doudoroff pathway where 6-P-gluconate is dehydrated and then cleaved into pyruvate and glyceraldehyde-3P.

## Pentose phosphate pathway (Pentose phosphate cycle) (module M00004, complete in this genome)
Step 1: beta-D-Glucose 6-phosphate => D-Glucono-1,5-lactone 6-phosphate. beta-D-Glucose 6-phosphate + NADP+ <=> D-Glucono-1,5-lactone 6-phosphate + NADPH + H+ (R02736, EC 1.1.1.363, 1.1.1.49). Catalysed by hexose-6-phosphate dehydrogenase: H6PD (104480264).
Step 2: D-Glucono-1,5-lactone 6-phosphate => 6-Phospho-D-gluconate. D-Glucono-1,5-lactone 6-phosphate + H2O <=> 6-Phospho-D-gluconate (R02035, EC 3.1.1.31). Catalysed by hexose-6-phosphate dehydrogenase: H6PD.
Step 3: 6-Phospho-D-gluconate => D-Ribulose 5-phosphate. 6-Phospho-D-gluconate + NADP+ <=> D-Ribulose 5-phosphate + CO2 + NADPH + H+ (R01528, EC 1.1.1.44). Catalysed by 6-phosphogluconate dehydrogenase: PGD (104473463). Alternatively: 6-Phospho-D-gluconate + NAD+ <=> D-Ribulose 5-phosphate + CO2 + NADH + H+ (R10221, EC 1.1.1.343). Catalysed by 6-phosphogluconate dehydrogenase: PGD.
Step 4: D-Ribulose 5-phosphate <=> D-Xylulose 5-phosphate (R01529, EC 5.1.3.1). Catalysed by ribulose-phosphate 3-epimerase: RPE (104480259).
Step 5: From the product of step 3: D-Ribulose 5-phosphate <=> D-Ribose 5-phosphate. D-Ribose 5-phosphate <=> D-Ribulose 5-phosphate (R01056, EC 5.3.1.6). Catalysed by ribose 5-phosphate isomerase A: RPIA (104478325).
Step 6: D-Ribose 5-phosphate + D-Xylulose 5-phosphate <=> Sedoheptulose 7-phosphate + D-Glyceraldehyde 3-phosphate. Sedoheptulose 7-phosphate + D-Glyceraldehyde 3-phosphate <=> D-Ribose 5-phosphate + D-Xylulose 5-phosphate (R01641, EC 2.2.1.1). Catalysed by transketolase: TKT (104482935).
Step 7: Sedoheptulose 7-phosphate + D-Glyceraldehyde 3-phosphate <=> D-Erythrose 4-phosphate + D-Fructose 6-phosphate (R08575, EC 2.2.1.2). Catalysed by transaldolase: TALDO1 (104474876).
Step 8: D-Erythrose 4-phosphate + D-Xylulose 5-phosphate <=> D-Fructose 6-phosphate + D-Glyceraldehyde 3-phosphate. D-Fructose 6-phosphate + D-Glyceraldehyde 3-phosphate <=> D-Erythrose 4-phosphate + D-Xylulose 5-phosphate (R01067, EC 2.2.1.1). Catalysed by transketolase: TKT.
Step 9: D-Fructose 6-phosphate <=> alpha-D-Glucose 6-phosphate. alpha-D-Glucose 6-phosphate <=> D-Fructose 6-phosphate (R13199, EC 5.3.1.9). Catalysed by glucose-6-phosphate isomerase: GPI (104481030).
Step 10: alpha-D-Glucose 6-phosphate <=> beta-D-Glucose 6-phosphate (R02739, EC 5.3.1.9). Catalysed by glucose-6-phosphate isomerase: GPI.

## Further reactions
D-Fructose 6-phosphate => D-Fructose 1,6-bisphosphate. ATP + D-Fructose 6-phosphate <=> ADP + D-Fructose 1,6-bisphosphate (R00756, EC 2.7.1.11). Catalysed by 6-phosphofructokinase 1: PFKP (104483778), PFKL (104486877).
D-Fructose 1,6-bisphosphate <=> D-Glyceraldehyde 3-phosphate. D-Fructose 1,6-bisphosphate <=> Glycerone phosphate + D-Glyceraldehyde 3-phosphate (R01068, EC 4.1.2.13). Catalysed by fructose-bisphosphate aldolase, class I: ALDOB (104484123).
D-Fructose 1,6-bisphosphate => D-Fructose 6-phosphate. D-Fructose 1,6-bisphosphate + H2O <=> D-Fructose 6-phosphate + Orthophosphate (R00762, EC 3.1.3.11). Catalysed by fructose-1,6-bisphosphatase I: FBP2 (104481366), FBP1 (104481368).
alpha-D-Glucose 6-phosphate <=> beta-D-Fructose 6-phosphate (R02740, EC 5.3.1.9). Catalysed by glucose-6-phosphate isomerase: GPI.
D-Gluconic acid => 6-Phospho-D-gluconate. ATP + D-Gluconic acid <=> ADP + 6-Phospho-D-gluconate (R01737, EC 2.7.1.12). Catalysed by gluconokinase: IDNK (104473498).
D-Glycerate => 2-Phospho-D-glycerate. D-Glycerate + ATP <=> 2-Phospho-D-glycerate + ADP (R08572, EC 2.7.1.165). Catalysed by glycerate 2-kinase: GLYCTK (104484625).
D-Glucono-1,5-lactone => D-Gluconic acid. D-Glucono-1,5-lactone + H2O <=> D-Gluconic acid (R01519, EC 3.1.1.17). Catalysed by gluconolactonase: 104479638, 104479639.
D-Ribose <=> D-Ribose 5-phosphate. ATP + D-Ribose <=> ADP + D-Ribose 5-phosphate (R01051, EC 2.7.1.15). Catalysed by ribokinase: RBKS (104487106).
alpha-D-Ribose 1-phosphate <=> D-Ribose 5-phosphate (R01057, EC 5.4.2.2, 5.4.2.7). Catalysed by phosphoglucomutase: PGM1 (104474176); phosphoglucomutase / phosphopentomutase: PGM2 (104475934).
Sedoheptulose => Sedoheptulose 7-phosphate. ATP + Sedoheptulose <=> ADP + Sedoheptulose 7-phosphate (R01844, EC 2.7.1.14). Catalysed by sedoheptulokinase: SHPK (104481764).
2-Deoxy-D-ribose 1-phosphate <=> 2-Deoxy-D-ribose 5-phosphate (R02749, EC 5.4.2.7). Catalysed by phosphoglucomutase / phosphopentomutase: PGM2.
Deoxyribose <=> 2-Deoxy-D-ribose 5-phosphate. 2-Deoxy-D-ribose 5-phosphate + ADP <=> Deoxyribose + ATP (R02750, EC 2.7.1.15). Catalysed by ribokinase: RBKS.

## Compounds on the reference map, across all species
Pyruvate; D-Glucose; D-Fructose 6-phosphate; D-Ribose 5-phosphate; D-Glyceraldehyde 3-phosphate; 5-Phospho-alpha-D-ribose 1-diphosphate; D-Ribose; 3-Phospho-D-glycerate; D-Glucono-1,5-lactone; D-Ribulose 5-phosphate; 2-Dehydro-3-deoxy-D-gluconate; beta-D-Glucose; D-Xylulose 5-phosphate; D-Gluconic acid; D-Glycerate; D-Erythrose 4-phosphate; 6-Phospho-D-gluconate; D-Fructose 1,6-bisphosphate; D-Glyceraldehyde; alpha-D-Ribose 1-phosphate; 2-Phospho-D-glycerate; alpha-D-Glucose 6-phosphate; 2-Deoxy-D-ribose 1-phosphate; 2-Deoxy-D-ribose 5-phosphate; D-Ribose 1,5-bisphosphate; beta-D-Glucose 6-phosphate; D-Ribulose 1,5-bisphosphate; 6-Phospho-2-dehydro-D-gluconate; D-Glucono-1,5-lactone 6-phosphate; Deoxyribose; Sedoheptulose; 2-Amino-2-deoxy-D-gluconate; 2-Dehydro-3-deoxy-6-phospho-D-gluconate; Sedoheptulose 7-phosphate; D-arabino-Hex-3-ulose 6-phosphate; 2-Keto-D-gluconic acid; D-Glucosaminate-6-phosphate

## Modules complete in this genome
Pentose phosphate pathway (Pentose phosphate cycle) (M00004)
Pentose phosphate pathway, oxidative phase, glucose-6P => ribulose-5P (M00006)
Pentose phosphate pathway, non-oxidative phase, fructose-6P => ribose-5P (M00007)

## Related pathways
Glycolysis / Gluconeogenesis; Pentose and glucuronate interconversions; Galactose metabolism; Purine metabolism; Pyrimidine metabolism; Histidine metabolism; Glyoxylate and dicarboxylate metabolism; Vitamin B6 metabolism
